# Protein homeostasis > ubiquitin-proteasome system > ubiquitin-fold protein conjugation > ubiquitin conjugation (ubiquitylation) > ubiquitin-ligase E3 activities > RING-domain E3 ligase activities > E3 ubiquitin ligase (PIR)

Organism: Chenopodium quinoa
Source: MapMan bin assignment (MapMan store resource 546)

Genes assigned to this bin (4):
- aur62007241-ra
- aur62018530-ra
- aur62018759-ra
- aur62020888-ra

Identifier: 19.2.2.1.4.3.7
Parent bin: Protein homeostasis > ubiquitin-proteasome system > ubiquitin-fold protein conjugation > ubiquitin conjugation (ubiquitylation) > ubiquitin-ligase E3 activities > RING-domain E3 ligase activities
